# Met
Organism: Mus musculus (translated from human by orthology)
Identifier: D3YVY2

Regulation collected from pathway and interaction resources:
1. Met activates Met [DIP, HINT, HPRD, HPRD-phos, IntAct, Kinexus, NetPath, PhosphoSite, SIGNOR, dbPTM, iPTMnet, phosphoELM; PMID 16537482, 20624990, 17662939, 18055465, 18763753, 19059779, 20802513, 21454604, 21697284, 23773865, 23794705, 26285778, 27355974, 28827556, 30898885, 30930049, 33488978, 35987508, 37343272, 37806493, 17192257, 18452278, 18669648, 18691976, 20068231, 1655405, 1655790, 10069803, 1247597, 12475979, 15475459, 7513258, 7687741, 7708691, 7731718, 7961992, 8302603, 8662889, 9252406, 9444958, 9826708, 11733063, 15735664, 18083107, 19369195, 19534553, 8208547]
2. Hgf (Hepatocyte growth factor) activates Met [BEL-Large-Corpus, BioGRID, CellCall, CellChatDB, CellPhoneDB, CellTalkDB, Cui2007, DIP, DLRP, Fantom5, Guide2Pharma, HINT, HPMR, HPRD, ICELLNET, IntAct, KEGG, KEGG-MEDICUS, Lit-BM-17, REACH, Ramilowski2015, SIGNOR, SPIKE, STRING, SignaLink3, Sparser, UniProt, Wang, connectomeDB2020, iTALK, scConnect; PMID 1655405, 28475121, 1846706, 15167892, 18495663, 16537482, 17804794, 20624990, 15161915, 17981115, 23882082, 24859116, 34210960, 8380735, 15218027, 22897854, 19433454, 16397249, 17667909, 20178463, 22001117, 24362531, 27147579, 28534512, 34064863, 37450419, 14685170, 17145710, 23331499]
3. Abl1 (Tyrosine-protein kinase ABL1) activates Met [HPRD, Kinexus, PhosphoSite, Wang, iPTMnet, phosphoELM; PMID 10069803, 12475979, 15475459, 7513258, 7687741, 7708691, 7731718, 7961992, 8662889, 9252406, 9444958, 9826708, 10490849, 10506185, 11741535, 12766170, 21777671, 7838524, 8547236, 8906793, 9242692, 9391119]
4. Prkce (Protein kinase C epsilon type) inhibits Met [ACSN, BEL-Large-Corpus, HPRD, PhosphoPoint, PhosphoSite, Wang, iPTMnet, phosphoELM; PMID 11313945, 11447289, 11940581, 12040186, 12845332, 14585353, 15567848, 16488589, 17496910, 19568798, 19615955, 21386996, 6321473, 8321321, 15075332, 7925482, 8294430, 94124523, 15212693]
5. Prkca inhibits Met [ACSN, HPRD, Kinexus, NetworKIN, PhosphoSite, SIGNOR, Wang, iPTMnet, phosphoELM; PMID 11313945, 11447289, 11940581, 12040186, 12845332, 14585353, 15567848, 16488589, 17496910, 19568798, 19615955, 21386996, 6321473, 8321321, 15075332, 17570479, 8294430, 94124523]
6. Prkcd (Protein kinase C delta type) inhibits Met [ACSN, HPRD, Kinexus, PhosphoSite, iPTMnet, phosphoELM; PMID 11313945, 11447289, 11940581, 12040186, 12845332, 14585353, 15567848, 16488589, 17496910, 19568798, 19615955, 21386996, 6321473, 8321321, 15075332, 7925482, 8294430, 94124523]
7. Cbl (E3 ubiquitin-protein ligase CBL) activates (majority of sources) or inhibits Met [ACSN, BioGRID, DOMINO, HINT, HPRD, IntAct, KEGG, LMPID, Lit-BM-17, NCI-PID, REACH, SIGNOR, SPIKE, SignaLink3, Sparser, Wang; PMID 10514377, 17635922, 17533376, 19450681, 35309168, 11894096, 15123609, 18273061, 21163258, 21222362, 25241761, 16397241, 19433454, 11741535, 18672314, 20331976, 23331499]
8. Prkcz (Protein kinase C zeta type) inhibits Met [ACSN, Kinexus, Wang; PMID 11313945, 11447289, 11940581, 12040186, 12845332, 14585353, 15567848, 16488589, 17496910, 19568798, 19615955, 21386996, 6321473, 8321321, 15075332]
9. Prkcb (Protein kinase C beta type) inhibits Met [ACSN, HPRD, PhosphoSite, Wang, phosphoELM; PMID 11313945, 11447289, 11940581, 12040186, 12845332, 14585353, 15567848, 16488589, 17496910, 19568798, 19615955, 21386996, 6321473, 8321321]
10. Prkcg (Protein kinase C gamma type) inhibits Met [ACSN, HPRD, PhosphoSite, phosphoELM; PMID 11313945, 11447289, 11940581, 12040186, 12845332, 14585353, 15567848, 16488589, 17496910, 19568798, 19615955, 21386996, 6321473, 8321321]
11. Src (Proto-oncogene tyrosine-protein kinase Src) inhibits Met [BioGRID, HINT, HPRD, IntAct, Li2012, Lit-BM-17, NCI-PID, NetworKIN, Wang; PMID 9837958, 20624308, 24034250, 35405500, 24728074, 17570479, 12941962, 19881549]
12. Gab1 acts on Met [Cui2007, HINT, HPRD, NCI-PID, SPIKE, Sparser, Wang; PMID 10913131, 11894096, 10734310, 10995442, 18073207, 20072648, 14685170]
13. Egfr (Epidermal growth factor receptor) acts on Met [BioGRID, HINT, HPRD, IntAct, PhosphoPoint; PMID 21918175, 24362532, 20624308, 23866081, 26551075, 10722725]
14. Ppp2cb (Serine/threonine-protein phosphatase 2A catalytic subunit beta isoform) acts on Met [ACSN, Kinexus; PMID 10995457, 16680151, 18039929, 18042541, 18588945, 15075332]
15. Casp3 (Caspase-3) acts on Met [ACSN, HPRD; PMID 16455648, 17613518, 19900451, 9390557, 15542841]
16. Ptpn1 (Tyrosine-protein phosphatase non-receptor type 1) inhibits Met [DEPOD, HINT, IntAct, KEGG, Lit-BM-17, NCI-PID, Reactome, SIGNOR, SPIKE, Wang; PMID 18819921, 16537444, 18579758, 22789536, 29920310]
17. Hgs acts on Met [HPRD, NCI-PID, SPIKE; PMID 8380735, 12686592, 16227611, 16713569]
18. Ptprj inhibits Met [DEPOD, HINT, HPRD, HPRD-phos, IntAct, Kinexus, NCI-PID, Reactome, SIGNOR, Wang; PMID 12475979, 12370829, 19167335, 15475459]
19. Cblb (E3 ubiquitin-protein ligase CBL-B) inhibits Met [ACSN, LMPID, Wang; PMID 10514377, 17635922, 15123609]
20. Cblc (E3 ubiquitin-protein ligase CBL-C) inhibits Met [ACSN, Wang; PMID 10514377, 17635922]
21. Ctnnb1 (Catenin beta-1) inhibits Met [HPRD, InnateDB, Wang; PMID 11929826, 16909210]
22. Dcn (Decorin) acts on Met [CellCall, CellTalkDB, Fantom5, ICELLNET, KEGG, Ramilowski2015, connectomeDB2020, iTALK, talklr; PMID 10942781, 19433454]
23. Egf (Pro-epidermal growth factor) activates Met [BEL-Large-Corpus, REACH, Wang; PMID 17081983, 20178463]
24. Plcg1 (1-phosphatidylinositol 4,5-bisphosphate phosphodiesterase gamma-1) inhibits Met [HPRD, Wang; PMID 7513258, 8662733]
25. Ptprb (Receptor-type tyrosine-protein phosphatase beta) inhibits Met [DEPOD, HPRD, SIGNOR; PMID 21454675, 16101282]
26. Adam10 (Disintegrin and metalloproteinase domain-containing protein 10) acts on Met [CellTalkDB; PMID 22689693]
27. Adam17 (Disintegrin and metalloproteinase domain-containing protein 17) acts on Met [CellTalkDB; PMID 22689693]
28. Cdh1 inhibits Met [InnateDB, Wang; PMID 16909210]
29. Dapk3 (Death-associated protein kinase 3) acts on Met [HPRD, PhosphoPoint; PMID 15546961]
30. Lrig1 (Leucine-rich repeats and immunoglobulin-like domains protein 1) acts on Met [BioGRID, CellTalkDB; PMID 17178829]
31. Mapk1 (Mitogen-activated protein kinase 1) inhibits Met [NCI-PID, Wang; PMID 11445578]
32. Mapk3 (Mitogen-activated protein kinase 3) inhibits Met [NCI-PID, Wang; PMID 11445578]
33. Mecp2 (Methyl-CpG-binding protein 2) inhibits Met [SIGNOR; PMID 24150225]
34. Ptpn2 (Tyrosine-protein phosphatase non-receptor type 2) inhibits Met [DEPOD, NCI-PID, Reactome, SIGNOR, Wang; PMID 18819921]
35. Ptprf (Receptor-type tyrosine-protein phosphatase F) acts on Met [DEPOD; PMID 16415345]
36. Sema4d (Semaphorin-4D) activates Met [CellTalkDB, Fantom5, HPMR, Ramilowski2015, STRING, Wang, connectomeDB2020, iTALK; PMID 12198496]
37. Sema5a activates Met [CellTalkDB, Fantom5, HPMR, Ramilowski2015, Wang, connectomeDB2020, iTALK; PMID 15218527]
38. Timp3 (Metalloproteinase inhibitor 3) acts on Met [CellTalkDB; PMID 11228164]
39. Tp53 (Cellular tumor antigen p53) activates Met [SPIKE, Wang; PMID 18431400]
40. Usp8 (Ubiquitin carboxyl-terminal hydrolase 8) inhibits Met [SIGNOR; PMID 16520378]
41. Signalling regulators without a cited paper, each activates Met: Ar, Cd82, Fgf1, Fgf10, Fgf11, Fgf12, Fgf13, Fgf14, Fgf15, Fgf16, Fgf17, Fgf18, Fgf2, Fgf20, Fgf21, Fgf22, Fgf23, Fgf3, Fgf4, Fgf5, Fgf6, Fgf7, Fgf8, Fgf9, Igf1, Il6, Pax3, Pdgfa, Pdgfb, Pdgfc, Pdgfd, Pgf, Smyd3, Tgfb1, Vegfb, Vegfc, Vegfd [Wang]
42. Signalling regulators without a cited paper, each acts on Met: Bmx [HPRD, PhosphoSite, iPTMnet, phosphoELM]; Fer, Prkg2 [PhosphoSite]
43. Signalling regulators without a cited paper, each inhibits Met: Ctnna1, Ctnnd1, Itch, Mdm2, Nedd4, Nedd4l, Ptpn13, Rb1, Rnf41, Smurf1, Smurf2, Traf6, Wwp1 [Wang]
44. Sp1 activates (majority of sources) or inhibits Met [DoRothEA-A, ExTRI, ReMap, RegNetwork, SIGNOR, TFactS, TRED, TRRD, TRRUST, DoRothEA confidence A; PMID 11910354, 12473536, 15067326, 17283128, 21831840, 9223667]
45. Mitf (Microphthalmia-associated transcription factor) induces transcription of Met [ExTRI, GEREDB, PAZAR, ReMap, TFactS, TRRUST, DoRothEA confidence A; PMID 17371876, 19067971, 1999537, 20067553, 20068147]
46. Ar (Androgen receptor) represses transcription of Met [ExTRI, GEREDB, HTRIdb; PMID 17283128, 20946682, 20610535]
47. Ets1 (Protein C-ets-1) induces transcription of Met [ExTRI, GEREDB, NTNU.Curated, RegNetwork, TFactS, TRED, TRRD, DoRothEA confidence A; PMID 11857377, 18181172, 8934537]
48. Hif1a (Hypoxia-inducible factor 1-alpha) induces transcription of Met [DoRothEA-A, ExTRI, HTRI, HTRIdb, TFe, TRRUST, DoRothEA confidence A; PMID 16099863, 17028975]
49. Pax3 induces transcription of Met [ExTRI, GEREDB, RegNetwork, TRED, TRRUST, DoRothEA confidence A; PMID 20067553, 8633043]
50. Pax5 (Paired box protein Pax-5) induces transcription of Met [GEREDB, TRRUST, DoRothEA confidence D; PMID 19139719, 24628993]
51. Rela (Transcription factor p65) induces transcription of Met [ExTRI, SIGNOR; PMID 19530226, 20186924]
52. Ybx1 (Y-box-binding protein 1) induces transcription of Met [ExTRI, TRRUST, DoRothEA confidence D; PMID 19151767, 19648825]
53. Ctnnb1 (Catenin beta-1) induces transcription of Met [TFactS; PMID 12234972]
54. Foxp2 (Forkhead box protein P2) represses transcription of Met [ExTRI, HOCOMOCO, SIGNOR, TRRUST, DoRothEA confidence A; PMID 21832174]
55. Jun (Transcription factor Jun) induces transcription of Met [ExTRI, ReMap, RegNetwork, TFactS, TRED, DoRothEA confidence B; PMID 20862675]
56. Macc1 induces transcription of Met [SIGNOR; PMID 19098908]
57. Myc (Myc proto-oncogene protein) induces transcription of Met [DoRothEA-A, HTRI, HTRIdb, RegNetwork, TRED, DoRothEA confidence A; PMID 12695333]
58. Nkx2-1 (Homeobox protein Nkx-2.1) represses transcription of Met [Pavlidis2021; PMID 22242187]
59. Pax6 (Paired box protein Pax-6) induces transcription of Met [ExTRI, Pavlidis2021, ReMap, TRRUST, DoRothEA confidence A; PMID 19651775]
60. Smad2 (SMAD family member 2) induces transcription of Met [TFactS; PMID 15339794]
61. Smad3 (SMAD family member 3) induces transcription of Met [ARACNe-GTEx, ReMap, TFactS, DoRothEA confidence A; PMID 15339794]
62. Smad4 (SMAD family member 4) induces transcription of Met [HOCOMOCO, TFactS, DoRothEA confidence A; PMID 15339794]
63. Smad7 (SMAD family member 7) induces transcription of Met [TFactS, TRRUST; PMID 15339794]
64. Stat1 induces transcription of Met [DoRothEA-A, PAZAR, RegNetwork, TRED, DoRothEA confidence A; PMID 17558387]
65. Tp53 (Cellular tumor antigen p53) represses transcription of Met [DoRothEA-reviews, ExTRI, TRRUST, DoRothEA confidence A; PMID 21831840]
66. Binding partners, no direction known: Ddx20 [Cui2007, Wang]; Gh1 [SPIKE; PMID 7731718]; Ncor2 [Cui2007, Wang]; Socs1 [HINT, Lit-BM-17; PMID 25728680, 24728074]